# Alanine, aspartate and glutamate metabolism - Neptunomonas japonica
KEGG pathway njp00250
Organism: Neptunomonas japonica (Prokaryotes > Bacteria > other Gammaproteobacteria > Neptunomonas)
Derived from the reference map by orthology, which does not show that the pathway is active here.
Only part of this genome's gene assignments is listed here.
Class: Metabolism > Amino acid metabolism

GABA (gamma-Aminobutyrate) shunt (module M00027, partly present):
Step 1: L-Glutamate => 4-Aminobutanoate. Reaction R00261.
Step 2: 4-Aminobutanoate <=> Succinate semialdehyde. 4-Aminobutanoate + 2-Oxoglutarate <=> Succinate semialdehyde + L-Glutamate (R01648, EC 2.6.1.19). Catalysed by 4-aminobutyrate aminotransferase / (S)-3-amino-2-methylpropionate transaminase / 5-aminovalerate transaminase: gabT (NEJAP_2077). Alternatively: 4-Aminobutanoate + Pyruvate <=> Succinate semialdehyde + L-Alanine (R10178, EC 2.6.1.96). Catalysed by 4-aminobutyrate---pyruvate transaminase: NEJAP_0648.
Step 3: Succinate semialdehyde => Succinate. Succinate semialdehyde + NAD+ + H2O <=> Succinate + NADH + H+ (R00713, EC 1.2.1.16). Catalysed by succinate-semialdehyde dehydrogenase / glutarate-semialdehyde dehydrogenase: NEJAP_0647, NEJAP_1601, NEJAP_1959, NEJAP_2078. Alternatively: Succinate semialdehyde + NADP+ + H2O <=> Succinate + NADPH + H+ (R00714, EC 1.2.1.16, 1.2.1.79). Catalysed by succinate-semialdehyde dehydrogenase / glutarate-semialdehyde dehydrogenase: NEJAP_0647, NEJAP_1601, NEJAP_1959, NEJAP_2078.

Further reactions:
L-Glutamate <=> Ammonia + 2-Oxoglutarate. L-Glutamate + NAD+ + H2O <=> 2-Oxoglutarate + Ammonia + NADH + H+ (R00243, EC 1.4.1.2). Catalysed by glutamate dehydrogenase: NEJAP_0029, NEJAP_1918.
L-Glutamate <=> Ammonia + 2-Oxoglutarate. L-Glutamate + NADP+ + H2O <=> 2-Oxoglutarate + Ammonia + NADPH + H+ (R00248, EC 1.4.1.13). Catalysed by glutamate synthase (NADPH) large chain: gltB (NEJAP_0362); glutamate synthase (NADPH) small chain: gltD (NEJAP_0363).
L-Glutamine + 2-Oxoglutarate => L-Glutamate. 2 L-Glutamate + NADP+ <=> L-Glutamine + 2-Oxoglutarate + NADPH + H+ (R00114, EC 1.4.1.13). Catalysed by glutamate synthase (NADPH) large chain: gltB; glutamate synthase (NADPH) small chain: gltD.
L-Glutamate => L-Glutamine. ATP + L-Glutamate + Ammonia <=> ADP + Orthophosphate + L-Glutamine (R00253, EC 6.3.1.2). Catalysed by glutamine synthetase: NEJAP_0623, NEJAP_0632, NEJAP_1815, NEJAP_3323.
L-Glutamine => Ammonia + L-Glutamate. L-Glutamine + H2O <=> L-Glutamate + Ammonia (R00256, EC 6.3.5.5). Catalysed by carbamoyl-phosphate synthase large subunit: carB (NEJAP_3627); carbamoyl-phosphate synthase small subunit: carA (NEJAP_3628).
L-Glutamine => Carbamoyl phosphate. 2 ATP + L-Glutamine + HCO3- + H2O <=> 2 ADP + Orthophosphate + L-Glutamate + Carbamoyl phosphate (R00575, EC 6.3.5.5). Catalysed by carbamoyl-phosphate synthase large subunit: carB; carbamoyl-phosphate synthase small subunit: carA.
2-Oxoglutaramate => 2-Oxoglutarate. 2-Oxoglutaramate + H2O <=> 2-Oxoglutarate + Ammonia (R00269, EC 3.5.1.3). Catalysed by omega-amidase: mtnU (NEJAP_1052).
L-Glutamine => D-Glucosamine 6-phosphate. L-Glutamine + D-Fructose 6-phosphate <=> L-Glutamate + D-Glucosamine 6-phosphate (R00768, EC 2.6.1.16). Catalysed by glutamine---fructose-6-phosphate transaminase (isomerizing): glmS (NEJAP_3686).
L-Glutamine => 5-Phosphoribosylamine. 5-Phosphoribosylamine + Diphosphate + L-Glutamate <=> L-Glutamine + 5-Phospho-alpha-D-ribose 1-diphosphate + H2O (R01072, EC 2.4.2.14). Catalysed by amidophosphoribosyltransferase: purF (NEJAP_1483).
(S)-1-Pyrroline-5-carboxylate <=> L-Glutamate. (S)-1-Pyrroline-5-carboxylate + NAD+ + 2 H2O <=> L-Glutamate + NADH + H+ (R00707, EC 1.2.1.88). Catalysed by RHH-type transcriptional regulator, proline utilization regulon repressor / proline dehydrogenase / delta 1-pyrroline-5-carboxylate dehydrogenase: putA (NEJAP_0374).
(S)-1-Pyrroline-5-carboxylate <=> L-Glutamate. (S)-1-Pyrroline-5-carboxylate + NADP+ + 2 H2O <=> L-Glutamate + NADPH + H+ (R00708, EC 1.2.1.88). Catalysed by RHH-type transcriptional regulator, proline utilization regulon repressor / proline dehydrogenase / delta 1-pyrroline-5-carboxylate dehydrogenase: putA.
L-Alanine <=> Pyruvate. L-Alanine + 2-Oxoglutarate <=> Pyruvate + L-Glutamate (R00258, EC 2.6.1.2). Catalysed by alanine-synthesizing transaminase: alaA (NEJAP_2211).
Pyruvate => L-Alanine. L-Alanine + NAD+ + H2O <=> Pyruvate + Ammonia + NADH + H+ (R00396, EC 1.4.1.1). Catalysed by alanine dehydrogenase: NEJAP_1519, NEJAP_3182.
L-Alanine => Pyruvate. L-Alanine + Glyoxylate <=> Pyruvate + Glycine (R00369, EC 2.6.1.44). Catalysed by alanine-glyoxylate transaminase / serine-glyoxylate transaminase / serine-pyruvate transaminase: NEJAP_1372.
2-Oxosuccinamate => Oxaloacetate. 2-Oxosuccinamate + H2O <=> Oxaloacetate + Ammonia (R00348, EC 3.5.1.3). Catalysed by omega-amidase: mtnU.
L-Aspartate <=> Oxaloacetate. L-Aspartate + 2-Oxoglutarate <=> Oxaloacetate + L-Glutamate (R00355, EC 2.6.1.1). Catalysed by aspartate aminotransferase: aspB (NEJAP_2562); aspartate aminotransferase: NEJAP_1232.
L-Aspartate => Oxaloacetate. L-Aspartate + H2O + Oxygen <=> Oxaloacetate + Ammonia + Hydrogen peroxide (R00357, EC 1.4.3.16). Catalysed by L-aspartate oxidase: nadB (NEJAP_3027).
L-Asparagine => L-Aspartate. L-Asparagine + H2O <=> L-Aspartate + Ammonia (R00485, EC 3.5.1.1). Catalysed by L-asparaginase: ansA (NEJAP_3222).
L-Aspartate => Fumarate. L-Aspartate <=> Fumarate + Ammonia (R00490, EC 4.3.1.1). Catalysed by aspartate ammonia-lyase: aspA (NEJAP_3221).
L-Aspartate <=> L-Asparagine. ATP + L-Aspartate + L-Glutamine + H2O <=> AMP + Diphosphate + L-Asparagine + L-Glutamate (R00578, EC 6.3.5.4). Catalysed by asparagine synthase (glutamine-hydrolysing): NEJAP_0796, NEJAP_0812.
L-Aspartate => N6-(1,2-Dicarboxyethyl)-AMP. GTP + IMP + L-Aspartate <=> GDP + Orthophosphate + N6-(1,2-Dicarboxyethyl)-AMP (R01135, EC 6.3.4.4). Catalysed by adenylosuccinate synthase: purA (NEJAP_3047).
N6-(1,2-Dicarboxyethyl)-AMP => Fumarate. N6-(1,2-Dicarboxyethyl)-AMP <=> Fumarate + AMP (R01083, EC 4.3.2.2). Catalysed by adenylosuccinate lyase: purB (NEJAP_2038).
L-Aspartate => N-Carbamoyl-L-aspartate. Carbamoyl phosphate + L-Aspartate <=> Orthophosphate + N-Carbamoyl-L-aspartate (R01397, EC 2.1.3.2). Catalysed by aspartate carbamoyltransferase catalytic subunit: pyrB (NEJAP_0283).
L-Aspartate => N-(L-Arginino)succinate. ATP + L-Citrulline + L-Aspartate <=> AMP + Diphosphate + N-(L-Arginino)succinate (R01954, EC 6.3.4.5). Catalysed by argininosuccinate synthase: argG (NEJAP_2678).
N-(L-Arginino)succinate => Fumarate. N-(L-Arginino)succinate <=> Fumarate + L-Arginine (R01086, EC 4.3.2.1). Catalysed by argininosuccinate lyase: argH (NEJAP_3461).
